Betaine biosynthesis via choline pathway in Pelagovum pacificum

Class: Amine and polyamine biosynthesis. Proteins placed by automatic annotation (unreviewed entries).

Sub-pathway: betaine aldehyde from choline (cytochrome c reductase route)
Step 1 of 1: choline dehydrogenase (EC 1.1.99.1). Genes: betA (FHY64_07265, A0A5C5GGK8)
  choline + A = betaine aldehyde + AH2 [RHEA:17433]

Not placed at a step:
Other members. Genes: betI (FHY64_07280, A0A5C5GFT0)
